Pathway: Biosynthesis of various plant secondary metabolites - Methanocaldococcus fervens
KEGG pathway mfe00999
Organism: Methanocaldococcus fervens (Prokaryotes > Archaea > Methanobacteriota > Methanocaldococcus)
Projected from a reference pathway through KEGG orthologs, so not all of it need apply to this organism.
Class: Metabolism > Biosynthesis of other secondary metabolites

Reactions
  L-Methionine => S-Adenosyl-L-methionine. Orthophosphate + Diphosphate + S-Adenosyl-L-methionine <=> ATP + L-Methionine + H2O (R00177, EC 2.5.1.6). Catalysed by S-adenosylmethionine synthetase: Mefer_0283.
  3-Dehydroshikimate => 3,5-Dehydroshikimate. 3-Dehydroshikimate + NADP+ <=> 3,5-Dehydroshikimate + NADPH + H+ (R12885, EC 1.1.1.25). Catalysed by shikimate dehydrogenase: Mefer_1347.
